N-acetylneuraminate metabolism in Streptomyces caatingaensis

Class: Amino-sugar metabolism. Proteins placed by automatic annotation (unreviewed entries).

Member: N-acylneuraminate cytidylyltransferase (EC 2.7.7.43). Genes: AC230_14780 (A0A0K9XFG7)
  an N-acylneuraminate + CTP = a CMP-N-acyl-beta-neuraminate + diphosphate [RHEA:11344]
